Organism: Winogradskyella arenosi. Proteins placed by automatic annotation (unreviewed entries).

Sub-pathway: thiamine phosphate from 4-amino-2-methyl-5-diphosphomethylpyrimidine and 4-methyl-5-(2-phosphoethyl)-thiazole
Step 1 of 1: thiamine phosphate synthase (EC 2.5.1.3). Genes: thiE (DFQ08_101938, A0A368ZK38)
  2-(2-carboxy-4-methylthiazol-5-yl)ethyl phosphate + 4-amino-2-methyl-5-(diphosphooxymethyl)pyrimidine + 2 H(+) = thiamine phosphate + CO2 + diphosphate [RHEA:47848]
  2-[(2R,5Z)-2-carboxy-4-methylthiazol-5(2H)-ylidene]ethyl phosphate + 4-amino-2-methyl-5-(diphosphooxymethyl)pyrimidine + 2 H(+) = thiamine phosphate + CO2 + diphosphate [RHEA:47844]
  4-methyl-5-(2-phosphooxyethyl)-thiazole + 4-amino-2-methyl-5-(diphosphooxymethyl)pyrimidine + H(+) = thiamine phosphate + diphosphate [RHEA:22328]

Sub-pathway: thiamine diphosphate from thiamine phosphate
Step 1 of 1: thiamine-phosphate kinase (EC 2.7.4.16). Genes: thiL (DFQ08_101523, A0A368ZLG0)
  thiamine phosphate + ATP = thiamine diphosphate + ADP [RHEA:15913]

Not placed at a step:
Member: phosphomethylpyrimidine synthase (EC 4.1.99.17). Genes: thiC (DFQ08_101935, A0A368ZLX0)
  5-amino-1-(5-phospho-beta-D-ribosyl)imidazole + S-adenosyl-L-methionine = 4-amino-2-methyl-5-(phosphooxymethyl)pyrimidine + CO + 5'-deoxyadenosine + formate + L-methionine + 3 H(+) [RHEA:24840]
Member: thiazole synthase (EC 2.8.1.10). Genes: thiG (DFQ08_101939, A0A368ZK40)
  [ThiS sulfur-carrier protein]-C-terminal-Gly-aminoethanethioate + 2-iminoacetate + 1-deoxy-D-xylulose 5-phosphate = [ThiS sulfur-carrier protein]-C-terminal Gly-Gly + 2-[(2R,5Z)-2-carboxy-4-methylthiazol-5(2H)-ylidene]ethyl phosphate + 2 H2O + H(+) [RHEA:26297]

Pathway: thiamine diphosphate biosynthesis (cofactor biosynthesis) in Winogradskyella arenosi.
